Bacterial cellulose biosynthesis in Methylobacterium terricola

Class: Glycan metabolism. Proteins placed by automatic annotation (unreviewed entries).

Member: cellulose synthase (UDP-forming) (EC 2.4.1.12). Genes: bcsA (FF100_17785, A0A5C4LEI0), bcsA (FF100_00035, A0A5C4LRN1)
  [(1->4)-beta-D-glucosyl](n) + UDP-alpha-D-glucose = [(1->4)-beta-D-glucosyl](n+1) + UDP + H(+) [RHEA:19929]
Other members. Genes: FF100_17780 (A0A5C4LG69), FF100_00030 (A0A5C4LPI9)
